Menaquinone biosynthesis in Paraburkholderia sediminicola

Class: Quinol/quinone metabolism. Proteins placed by automatic annotation (unreviewed entries).

Sub-pathway: menaquinol from 1,4-dihydroxy-2-naphthoate
Step 2 of 2: demethylmenaquinone methyltransferase (EC 2.1.1.163); 2-methoxy-6-polyprenyl-1,4-benzoquinol methylase (EC 2.1.1.201). Genes: ubiE (LMG24238_04094, A0A6J5BMU3)
  a 2-demethylmenaquinol + S-adenosyl-L-methionine = a menaquinol + S-adenosyl-L-homocysteine + H(+) [RHEA:42640]
  a 2-methoxy-6-(all-trans-polyprenyl)benzene-1,4-diol + S-adenosyl-L-methionine = a 5-methoxy-2-methyl-3-(all-trans-polyprenyl)benzene-1,4-diol + S-adenosyl-L-homocysteine + H(+) [RHEA:28286]

Not placed at a step:
Member: 2-succinyl-5-enolpyruvyl-6-hydroxy-3-cyclohexene-1-carboxylic-acid synthase (EC 2.2.1.9). Genes: menD (LMG24238_02323, A0A6J5AM86)
  isochorismate + 2-oxoglutarate + H(+) = 5-enolpyruvoyl-6-hydroxy-2-succinyl-cyclohex-3-ene-1-carboxylate + CO2 [RHEA:25593]
